Pentose phosphate pathway in Acidilutibacter cellobiosedens JN-28

Genome GCF_004103715.1 (Tissierellia); 5 of 8 orthologous groups present.

- Pgl, 6-phosphogluconolactonase (COG0363; EC 3.1.1.31): EQM13_RS15090 (WP_071140737.1, 258 aa)
  6-phospho-D-glucono-1,5-lactone + H2O = 6-phospho-D-gluconate + H(+)
- Gnd, 6-phosphogluconate dehydrogenase (COG0362; EC 1.1.1.44): EQM13_RS06670 (WP_071141068.1, 467 aa)
  6-phospho-D-gluconate + NADP(+) = D-ribulose 5-phosphate + CO2 + NADPH
- Rpe, Ribulose-5-phosphate 3-epimerase (COG0036; EC 5.1.3.1): EQM13_RS08180 (WP_128752417.1, 215 aa), EQM13_RS08915 (WP_071138681.1, 230 aa), EQM13_RS10065 (WP_128752578.1, 216 aa), EQM13_RS15240 (WP_128753112.1, 221 aa)
  D-ribulose 5-phosphate = D-xylulose 5-phosphate
- RpiB, Ribose 5-phosphate isomerase B (COG0698; EC 5.3.1.6): EQM13_RS03210 (WP_071140370.1, 149 aa)
  aldehydo-D-ribose 5-phosphate = D-ribulose 5-phosphate
- TalB, Transaldolase (COG0176; EC 2.2.1.2): EQM13_RS03160 (WP_128751936.1, 215 aa), EQM13_RS08920 (WP_128752483.1, 226 aa)
  D-sedoheptulose 7-phosphate + D-glyceraldehyde 3-phosphate = D-erythrose 4-phosphate + beta-D-fructose 6-phosphate
Not found in this genome: Zwf (COG0364), RpiA (COG0120), TktA (COG0021)
